MapMan bin: Protein biosynthesis > translation initiation > Pre-Initiation Complex (PIC) module > eIF3 mRNA-to-PIC binding complex > component eIF3i
Species: Eucalyptus grandis
Database: MapMan bin assignment (PLAZA 5.0)
Identifier: 17.4.1.3.9
Parent bin: Protein biosynthesis > translation initiation > Pre-Initiation Complex (PIC) module > eIF3 mRNA-to-PIC binding complex

Genes assigned to this bin (1):
- LOC104449700 (eukaryotic translation initiation factor 3 subunit I)
